Organism: Ketobacter alkanivorans. Proteins placed by automatic annotation (unreviewed entries).

Member: phosphatidylglycerol--prolipoprotein diacylglyceryl transferase (EC 2.5.1.145). Genes: lgt (Kalk_13650, A0A2K9LMD5)
  L-cysteinyl-[prolipoprotein] + a 1,2-diacyl-sn-glycero-3-phospho-(1'-sn-glycerol) = an S-1,2-diacyl-sn-glyceryl-L-cysteinyl-[prolipoprotein] + sn-glycerol 1-phosphate + H(+) [RHEA:56712]

Pathway: lipoprotein biosynthesis (diacylglyceryl transfer) (protein modification) in Ketobacter alkanivorans.
